Pathway: Oxidative phosphorylation - Staphylococcus ureilyticus
KEGG pathway sury00190
Organism: Staphylococcus ureilyticus (Prokaryotes > Bacteria > Bacilli > Staphylococcus)
The steps and any description are KEGG's general ones. This genome's genes are matched to them by orthology.
Class: Metabolism > Energy metabolism

## Reactions
  Succinate + Quinone => Fumarate + Hydroquinone. Quinone + Succinate <=> Hydroquinone + Fumarate (R02164, EC 1.3.5.1). Catalysed by succinate dehydrogenase flavoprotein subunit: sdhA (MUA21_04215); succinate dehydrogenase iron-sulfur subunit: sdhB (MUA21_04220); succinate dehydrogenase cytochrome b subunit: sdhC (MUA21_04210).

## Other genes on the map
  MUA21_03260: NAD(P)/FAD-dependent oxidoreductase [K03885; EC 1.6.5.9]
  cyoE (MUA21_04085): heme o synthase [K02257; EC 2.5.1.141]
  MUA21_04080: heme A synthase [K02259; EC 1.17.99.9]
  qoxD (MUA21_03795): cytochrome aa3 quinol oxidase subunit IV [K02829; EC 7.1.1.5]
  qoxC (MUA21_03800): cytochrome aa3 quinol oxidase subunit III [K02828; EC 7.1.1.5]
  qoxB (MUA21_03805): cytochrome aa3 quinol oxidase subunit I [K02827; EC 7.1.1.5]
  qoxA (MUA21_03810): cytochrome aa3 quinol oxidase subunit II [K02826; EC 7.1.1.5]
  MUA21_03930: cytochrome ubiquinol oxidase subunit I [K00425; EC 7.1.1.7]
  MUA21_03935: cytochrome d ubiquinol oxidase subunit II [K00426; EC 7.1.1.7]
  atpA (MUA21_08780): F0F1 ATP synthase subunit alpha [K02111; EC 7.1.2.2, 7.2.2.1]
  atpD (MUA21_08770): F0F1 ATP synthase subunit beta [K02112; EC 7.1.2.2, 7.2.2.1]
  atpG (MUA21_08775): ATP synthase F1 subunit gamma [K02115]
  MUA21_08785: F0F1 ATP synthase subunit delta [K02113]
  MUA21_08765: F0F1 ATP synthase subunit epsilon [K02114]
  atpB (MUA21_08800): F0F1 ATP synthase subunit A [K02108]
  MUA21_08790: F0F1 ATP synthase subunit B [K02109]
  atpE (MUA21_08795): F0F1 ATP synthase subunit C [K02110]
  MUA21_08325: manganese-dependent inorganic pyrophosphatase [K15986; EC 3.6.1.1]
  MUA21_10555: RNA degradosome polyphosphate kinase [K00937; EC 2.7.4.1]
  MUA21_03245: NAD(P)/FAD-dependent oxidoreductase

## Modules complete in this genome
  Cytochrome aa3-600 menaquinol oxidase (M00416)
  F-type ATPase, prokaryotes and chloroplasts (M00157)
